Urea cycle in Brachyspira aalborgi PC390II
Subsystem of AGORA2 Brachyspira aalborgi PC390II, a genome-scale metabolic model of Brachyspira aalborgi PC390II, version 2.01. It holds 5 reactions and 5 genes.

1. N-acetylglutamate synthase (ACGS), EC 2.3.1.1
   Acetyl-CoA + L-glutamate -> N-acetyl-L-glutamate(2-) + CoA + H+  (cytosol)
   Genes: Brachyspira_aalborgi_PC390II__.RAST.CDS.370 or Brachyspira_aalborgi_PC390II__.RAST.CDS.1572

2. N-acetyl-g-glutamyl-phosphate reductase (AGPR), EC 1.2.1.38
   2-acetamido-5-oxopentanoate + NADP+ + phosphate <-> N-acetyl-L-gamma-glutamyl phosphate(3-) + H+ + NADPH  (cytosol)
   Genes: Brachyspira_aalborgi_PC390II__.RAST.CDS.371

3. Arginase (ARGN), EC 3.5.3.1
   L-arginine + H2O -> Ornithine + Urea  (cytosol)
   Genes: Brachyspira_aalborgi_PC390II__.RAST.CDS.1990

4. ornithine carbamoyltransferase (OCBT), EC 2.1.3.3
   Carbamoyl phosphate + Ornithine <-> L-citrulline + H+ + phosphate  (cytosol)
   Genes: Brachyspira_aalborgi_PC390II__.RAST.CDS.1176

5. L-Glutamate 5-Semialdehyde Dehydratase (Spontaneous) (G5SADs)
   L-Glutamate 5-semialdehyde -> 1-Pyrroline-5-carboxylate + H2O + H+  (cytosol)

Genes: Brachyspira_aalborgi_PC390II__.RAST.CDS.370, Brachyspira_aalborgi_PC390II__.RAST.CDS.1572, Brachyspira_aalborgi_PC390II__.RAST.CDS.371, Brachyspira_aalborgi_PC390II__.RAST.CDS.1990, Brachyspira_aalborgi_PC390II__.RAST.CDS.1176